Organism: Oropetium thomaeum
Source: MapMan bin assignment (PLAZA 5.0)

Genes assigned to this bin (1):
- Ot_Chr9_g20272

MapMan bin: Photosynthesis > photorespiration > aminotransferase activities > serine-glyoxylate transaminase
Identifier: 1.3.3.2
Parent bin: Photosynthesis > photorespiration > aminotransferase activities
